Exchange and demand reactions in Oceanicaulis alexandrii DSM 11625
Subsystem of EMBL GEMs Oceanicaulis alexandrii DSM 11625, a genome-scale metabolic model of Oceanicaulis alexandrii DSM 11625. It holds 148 reactions.

Boundary reactions, extracellular space, both ways: D-Glucose; H2O; H+; 2-Phosphoglycolate; D-Glycerate 2-phosphate; L-Leucine; 3-Methylbutanoic acid; 3-Oxoadipate; 3-Phospho-D-glycerate; 4-Hydroxybenzoate; L-Alanine; 4-Hydroxy-L-threonine; Chloride; L-alanine-D-glutamate-meso-2,6-diaminoheptanedioate-D-alanine; 5-Methylthio-D-ribose; L-Arabinose; L Arabinitol; 4-Aminobutanoate; Acetaldehyde; Acetate; Choline; Cis-Aconitate; Phosphate; Adenosine; Ammonium; D-Alanyl-D-alanine; L-Cysteine; D-Alanine; L-Arginine; Allantoin; D Arabinose; Fe3+; L-Lysine; Ornithine; L-Aspartate; Arsenite; Arsenate; Potassium; L-Proline; Cellobiose; Methanol; Butanol; Butyrate (n-C4:0); Benzoate; Calcium; N,N'-diacetylchitobiose; Citrate; L-Citrulline; Magnesium; Mn2+; Co2+; Zinc; Succinate; Formate; Oxalate; CO2; Coenzyme A; Cu2+; O2; L-Glutamate; Cytidine; Deoxyadenosine; Decanoate (n-C10:0); Deoxycytidine; Dodecanoate (n-C12:0); Deoxyribose; Deoxyuridine; 1-deoxy-D-xylulose; D-Galacturonate; Hexadecanoate (n-C16:0); Hexadecenoate (n-C16:1); Octadecanoate (n-C18:0); Octadecenoate (n-C18:1); Tetradecanoate (n-C14:0); Ethanolamine; Ethanol; H2; Fe2+; Enterochelin; Fe-enterobactin; Formamide; D-Fructose; D-Glucose 1-phosphate; D-Galactose; Beta D-Galactose; Reduced glutathione; D-Gluconate; D-Glucuronate; Glycerol 3-phosphate; Glycine betaine; Glycolate; Glycerol; Guanine; Hydrogen sulfide; Hexanesulfonate; 4-Hydroxyphenylacetate; Hypoxanthine; Taurine; Isocitrate; KDO(2)-lipid IV(A); KDO(2)-lipid (A); D-Mannose 6-phosphate; Two linked disacharide pentapeptide murein units (uncrosslinked, middle of chain); Two disacharide linked murein units, pentapeptide crosslinked tetrapeptide (A2pm->D-ala) (middle of chain); Three disacharide linked murein units (pentapeptide crosslinked tetrapeptide (A2pm->D-ala) tetrapeptide corsslinked tetrapeptide (A2pm->D-ala)) (middle of chain); Two disacharide linked murein units, tetrapeptide corsslinked tetrapeptide (A2pm->D-ala) (middle of chain); Three disacharide linked murein units (tetrapeptide crosslinked tetrapeptide (A2pm->D-ala) & tetrapeptide corsslinked tetrapeptide (A2pm->D-ala)) (middle of chain); Two linked disacharide pentapeptide and tetrapeptide murein units (uncrosslinked, middle of chain); Two linked disacharide tetrapeptide murein units (uncrosslinked, middle of chain); Two linked disacharide tetrapeptide and tripeptide murein units (uncrosslinked, middle of chain); Two linked disacharide pentapeptide and tripeptide murein units (uncrosslinked, middle of chain); Melibiose; Undecaprenyl-diphospho-N-acetylmuramoyl-(N-acetylglucosamine)-L-ala-D-glu-meso-2,6-diaminopimeloyl-D-ala-D-ala; NMN; Nitrite; N Ribosylnicotinamide C11H15N2O5; Nitrate; Uridine; Oxaloacetate; Undecaprenyl diphosphate galactose-rhamnose-mannose-abequose-acetyl; Octanoate (n-C8:0); Phenylacetic acid; Propionate (n-C3:0); Phenylpropanoate; Pyridoxine; Pyruvate; Sulfate; L-Valine; Raffinose; Spermidine; Salmochelin-S4-Fe-III; Salmochelin-S4; Sulfur; D-tartrate; Tetrathionate; Thymidine; Toluene; Thiosulfate; Tetradecenoate (n-C14:1); Xanthosine.

Boundary reactions, cytosol, leaves the system: 2-Octaprenyl-6-hydroxyphenol; P-Cresol; 4-Hydroxy-benzyl alcohol; 5'-deoxyribose; Aminoacetaldehyde; Heme O; Lipoate (protein bound); Siroheme.